DNA damage response > base excision repair (BER) > apurinic/apyrimidinic (AP) endonuclease activities > AP-endonuclease (APE1)
Setaria viridis, MapMan bin assignment (PLAZA 5.0)

Identifier: 14.5.10.1
Parent bin: DNA damage response > base excision repair (BER) > apurinic/apyrimidinic (AP) endonuclease activities

Genes assigned to this bin (1):
- LOC117849943 (DNA-(apurinic or apyrimidinic site) endonuclease)
